MapMan bin: Photosynthesis > photophosphorylation > photosystem II > repair and reassembly cycle > repair factor (PPL1)
Species: Lotus japonicus
Database: MapMan bin assignment (MapMan store resource 543)
Identifier: 1.1.1.4.4
Parent bin: Photosynthesis > photophosphorylation > photosystem II > repair and reassembly cycle

Genes assigned to this bin (1):
- lotjagi1g1v0533900
